A KEGG organism pathway
Organism: Tauraco erythrolophus (red-crested turaco) (Eukaryotes > Animals > Birds > other Neoaves)
Genes are placed on KEGG's reference pathway by orthology. The organism may not use every step.
Only part of this genome's gene assignments is listed here.

[Interactions and regulation (reference wiring, genes placed by orthology)]
SPDYA activates CDK1.
GNAI1 group (GNAI1, GNAI3, GNAI2, 104379622 [GNAI]) inhibits ADCY1 group (ADCY1, ADCY3, ADCY7, ADCY8, ADCY9).
ADCY1 group is linked to PRKACB via 3',5'-Cyclic AMP.
AURKA activates CPEB1/CPEB2/CPEB4 by phosphorylation.
HSP90AA1/HSP90AB1 activates MOS.
MOS activates MAP2K1 by phosphorylation.
MAP2K1 activates MAPK1 by phosphorylation.
MAPK1 activates RPS6KA3 group (RPS6KA3, RPS6KA6, RPS6KA2, 104373820 [RPS6KA]) by phosphorylation.
RPS6KA3 group activates BUB1 by phosphorylation.
BUB1 acts indirectly on MAD2L1/MAD2L2.
MAD2L1/MAD2L2 inhibits FZR1.
FZR1 acts indirectly on ANAPC1 group (ANAPC1, ANAPC2, CDC27, ANAPC4, ANAPC5, CDC16, ANAPC7, CDC23, ANAPC10, ANAPC13, ANAPC16).
PLK1 activates CDC25B/CDC25A by phosphorylation.
CDC25B/CDC25A activates CDK1 by dephosphorylation.
INS activates IGF1R.
IGF1R acts indirectly on PIK3R2 group (PIK3R2, PIK3R1, PIK3R3, PIK3CA, PIK3CB, PIK3CD) and KRAS.
PIK3R2 group is linked to AKT1/AKT3 via Phosphatidylinositol-3,4,5-trisphosphate/1-Phosphatidyl-1D-myo-inositol 3,4-bisphosphate.
AKT1/AKT3 activates PDE3B by phosphorylation.
KRAS activates BRAF/RAF1.
IGF1 activates IGF1R.

[Genes]
PIK3CA (104375641): phosphatidylinositol 4,5-bisphosphate 3-kinase catalytic subunit alpha isoform [K00922; EC 2.7.1.153]
PIK3CB (104376303): phosphatidylinositol 4,5-bisphosphate 3-kinase catalytic subunit beta isoform [K00922; EC 2.7.1.153]
PIK3CD (104380380): LOW QUALITY PROTEIN: phosphatidylinositol 4,5-bisphosphate 3-kinase catalytic subunit delta isoform [K00922; EC 2.7.1.153]
CDK1 (104373096): cyclin-dependent kinase 1 isoform X1 [K02087; EC 2.7.11.22, 2.7.11.23]
BUB1 (104376279): mitotic checkpoint serine/threonine-protein kinase BUB1 [K02178; EC 2.7.11.1]
MAD2L1 (104370814): mitotic spindle assembly checkpoint protein MAD2A [K02537]
CPEB1 (104372453): cytoplasmic polyadenylation element-binding protein [K02602]
CPEB2 (104377079): cytoplasmic polyadenylation element-binding protein [K02602]
CPEB4 (104379645): cytoplasmic polyadenylation element-binding protein [K02602]
PIK3R2 (104372178): phosphatidylinositol 3-kinase regulatory subunit beta-like [K02649]
PIK3R1 (104374535): phosphatidylinositol 3-kinase regulatory subunit alpha isoform X1 [K02649]
PIK3R3 (104382213): phosphatidylinositol 3-kinase regulatory subunit gamma [K02649]
ANAPC1 (104378776): anaphase-promoting complex subunit 1 [K03348]
ANAPC2 (104369698): anaphase-promoting complex subunit 2 [K03349]
CDC27 (104374551): cell division cycle protein 27 homolog [K03350]
ANAPC4 (104378701): anaphase-promoting complex subunit 4 isoform X1 [K03351]
ANAPC5 (104380704): anaphase-promoting complex subunit 5 [K03352]
CDC16 (104369964): cell division cycle protein 16 homolog [K03353]
ANAPC7 (104373598): anaphase-promoting complex subunit 7 [K03354]
CDC23 (104370271): cell division cycle protein 23 homolog [K03355]
ANAPC10 (104375928): anaphase-promoting complex subunit 10 [K03357]
FZR1 (104371618): fizzy-related protein homolog isoform X1 [K03364]
HSP90AA1 (104375620): heat shock protein HSP 90-alpha [K04079]
HSP90AB1 (104379730): heat shock protein HSP 90-beta isoform X1 [K04079]
PRKACB (104370618): cAMP-dependent protein kinase catalytic subunit beta isoform X1 [K04345; EC 2.7.11.11]
BRAF (104379857): serine/threonine-protein kinase B-raf isoform X1 [K04365; EC 2.7.11.1]
RAF1 (104377130): RAF proto-oncogene serine/threonine-protein kinase [K04366; EC 2.7.11.1]
MOS (104383094): LOW QUALITY PROTEIN: proto-oncogene serine/threonine-protein kinase mos [K04367; EC 2.7.11.1]
MAP2K1 (104376605): LOW QUALITY PROTEIN: dual specificity mitogen-activated protein kinase kinase 1 [K04368; EC 2.7.12.2]
MAPK1 (104379055): LOW QUALITY PROTEIN: mitogen-activated protein kinase 1-like [K04371; EC 2.7.11.24]
RPS6KA3 (104373768): ribosomal protein S6 kinase alpha-3 [K04373; EC 2.7.11.1]
104373820: LOW QUALITY PROTEIN: ribosomal protein S6 kinase 2 alpha-like [K04373; EC 2.7.11.1]
RPS6KA6 (104376023): ribosomal protein S6 kinase alpha-6 [K04373; EC 2.7.11.1]
RPS6KA2 (104380272): ribosomal protein S6 kinase alpha-2 [K04373; EC 2.7.11.1]
MAPK9 (104377774): LOW QUALITY PROTEIN: mitogen-activated protein kinase 9 [K04440; EC 2.7.11.24]
MAPK10 (104379231): mitogen-activated protein kinase 10-like [K04440; EC 2.7.11.24]
MAPK8 (104379494): mitogen-activated protein kinase 8 isoform X1 [K04440; EC 2.7.11.24]
MAPK13 (104371460): mitogen-activated protein kinase 13-like [K04441; EC 2.7.11.24]
MAPK12 (104377471): mitogen-activated protein kinase 12 [K04441; EC 2.7.11.24]
MAPK14 (104379224): mitogen-activated protein kinase 14 [K04441; EC 2.7.11.24]
MAPK11 (104381085): mitogen-activated protein kinase 11-like [K04441; EC 2.7.11.24]
AKT1 (104374433): RAC-alpha serine/threonine-protein kinase isoform X1 [K04456; EC 2.7.11.1]
AKT3 (104380196): RAC-gamma serine/threonine-protein kinase isoform X1 [K04456; EC 2.7.11.1]
INS (104379612): insulin [K04526]
GNAI1 (104374189): guanine nucleotide-binding protein G(i) subunit alpha-1 isoform X1 [K04630]
GNAI3 (104375801): guanine nucleotide-binding protein G(k) subunit alpha-like [K04630]
104379622: guanine nucleotide-binding protein G(k) subunit alpha-like [K04630]
GNAI2 (104380786): guanine nucleotide-binding protein G(i) subunit alpha-2 [K04630]
IGF1R (104375651): insulin-like growth factor 1 receptor [K05087; EC 2.7.10.1]
IGF1 (104373406): insulin-like growth factor 1 [K05459]
CDC25B (104384070): M-phase inducer phosphatase 2 [K05866; EC 3.1.3.48]
CCNA2 (104370760): cyclin-A2 [K06627]
CCNA1 (104379912): cyclin-A1 [K06627]
PLK1 (104370380): serine/threonine-protein kinase PLK1 [K06631; EC 2.7.11.21]
CDC25A (104372529): M-phase inducer phosphatase 1 [K06645; EC 3.1.3.48]
KRAS (104373851): GTPase KRas isoform X1 [K07827]
ADCY1 (104371857): adenylate cyclase type 1 [K08041; EC 4.6.1.1]
ADCY3 (104381100): LOW QUALITY PROTEIN: adenylate cyclase type 3 [K08043; EC 4.6.1.1]
ADCY7 (104371518): adenylate cyclase type 7 [K08047; EC 4.6.1.1]
ADCY8 (104376345): adenylate cyclase type 8 [K08048; EC 4.6.1.1]
ADCY9 (104373465): adenylate cyclase type 9 [K08049; EC 4.6.1.1]
SPDYA (104377012): speedy [K08694]
STK10 (104378253): LOW QUALITY PROTEIN: serine/threonine-protein kinase 10 [K08837; EC 2.7.11.1]
AURKA (104383853): LOW QUALITY PROTEIN: aurora kinase A [K11481; EC 2.7.11.1]
ANAPC13 (104376337): anaphase-promoting complex subunit 13 [K12456]
PDE3B (104379462): cGMP-inhibited 3',5'-cyclic phosphodiesterase B [K13296; EC 3.1.4.17]
MAD2L2 (104370661): mitotic spindle assembly checkpoint protein MAD2B [K13728]
CCNB2 (104369849): G2/mitotic-specific cyclin-B2 [K21770]
CCNB3 (104379370): G2/mitotic-specific cyclin-B3-like [K21771]
ANAPC16 (104375765): anaphase-promoting complex subunit 16 isoform X1 [K25229]

The pathway described above: Progesterone-mediated oocyte maturation - Tauraco erythrolophus (red-crested turaco)
KEGG pathway teo04914
Class: Organismal Systems > Endocrine system

Xenopus oocytes are naturally arrested at G2 of meiosis I. Exposure to either insulin/IGF-1 or the steroid hormone progesterone breaks this arrest and induces resumption of the two meiotic division cycles and maturation of the oocyte into a mature, fertilizable egg. This process is termed oocyte maturation. The transition is accompanied by an increase in maturation promoting factor (MPF or Cdc2/cyclin B) which precedes germinal vesicle breakdown (GVBD). Most reports point towards the Mos-MEK1-ERK2 pathway [where ERK is an extracellular signal-related protein kinase, MEK is a MAPK/ERK kinase and Mos is a p42(MAPK) activator] and the polo-like kinase/CDC25 pathway as responsible for the activation of MPF in meiosis, most likely triggered by a decrease in cAMP.
